L-methionine biosynthesis via de novo pathway in Enterococcus hirae ATCC 9790

Class: Amino-acid biosynthesis. Proteins placed by automatic annotation (unreviewed entries).

Sub-pathway: L-homoserine from L-aspartate
Step 1 of 3: aspartate kinase (EC 2.7.2.4). Genes: EHR_03080 (I6RYZ6)
  L-aspartate + ATP = 4-phospho-L-aspartate + ADP [RHEA:23776]
Step 2 of 3: aspartate-semialdehyde dehydrogenase (EC 1.2.1.11). Genes: asd (EHR_03085, I6T4M5)
  L-aspartate 4-semialdehyde + phosphate + NADP(+) = 4-phospho-L-aspartate + NADPH + H(+) [RHEA:24284]
